4-aminobutanoate degradation in Fusarium sporotrichioides

Class: Amino-acid degradation. Proteins placed by automatic annotation (unreviewed entries).

Member: succinate-semialdehyde dehydrogenase (NAD(+)) (EC 1.2.1.24); succinate-semialdehyde dehydrogenase [NAD(P)(+)] (EC 1.2.1.16); succinate-semialdehyde dehydrogenase (NADP(+)) (EC 1.2.1.79). Genes: FSPOR_11944 (A0A395RCV4), FSPOR_5288 (A0A395S8L6)
  succinate semialdehyde + NAD(+) + H2O = succinate + NADH + 2 H(+) [RHEA:13217]
  succinate semialdehyde + NADP(+) + H2O = succinate + NADPH + 2 H(+) [RHEA:13213]
